L-histidine biosynthesis in Streptococcus criceti HS-6

Class: Amino-acid biosynthesis. Proteins placed by automatic annotation (unreviewed entries).

Sub-pathway: L-histidine from 5-phospho-alpha-D-ribose 1-diphosphate
Step 1 of 9: ATP phosphoribosyltransferase (EC 2.4.2.17). Genes: hisG (STRCR_1801, G5JQB8)
  1-(5-phospho-beta-D-ribosyl)-ATP + diphosphate = 5-phospho-alpha-D-ribose 1-diphosphate + ATP [RHEA:18473]
Step 2 of 9: phosphoribosyl-ATP diphosphatase (EC 3.6.1.31). Genes: hisE (STRCR_1792, G5JQA9)
  1-(5-phospho-beta-D-ribosyl)-ATP + H2O = 1-(5-phospho-beta-D-ribosyl)-5'-AMP + diphosphate + H(+) [RHEA:22828]
Step 3 of 9: phosphoribosyl-AMP cyclohydrolase (EC 3.5.4.19); phosphoribosyl-ATP diphosphatase (EC 3.6.1.31). Genes: hisI (STRCR_1793, G5JQB0)
  1-(5-phospho-beta-D-ribosyl)-5'-AMP + H2O = 1-(5-phospho-beta-D-ribosyl)-5-[(5-phospho-beta-D-ribosylamino)methylideneamino]imidazole-4-carboxamide [RHEA:20049]
  1-(5-phospho-beta-D-ribosyl)-ATP + H2O = 1-(5-phospho-beta-D-ribosyl)-5'-AMP + diphosphate + H(+) [RHEA:22828]
Step 4 of 9: 1-(5-phosphoribosyl)-5-[(5-phosphoribosylamino)methylideneamino]imidazole-4-carboxamide isomerase (EC 5.3.1.16). Genes: hisA (STRCR_1795, G5JQB2)
  1-(5-phospho-beta-D-ribosyl)-5-[(5-phospho-beta-D-ribosylamino)methylideneamino]imidazole-4-carboxamide = 5-[(5-phospho-1-deoxy-D-ribulos-1-ylimino)methylamino]-1-(5-phospho-beta-D-ribosyl)imidazole-4-carboxamide [RHEA:15469]
Step 5 of 9: imidazole glycerol-phosphate synthase (EC 4.3.2.10). Genes: hisF (STRCR_1794, G5JQB1)
  5-[(5-phospho-1-deoxy-D-ribulos-1-ylimino)methylamino]-1-(5-phospho-beta-D-ribosyl)imidazole-4-carboxamide + L-glutamine = D-erythro-1-(imidazol-4-yl)glycerol 3-phosphate + 5-amino-1-(5-phospho-beta-D-ribosyl)imidazole-4-carboxamide + L-glutamate + H(+) [RHEA:24793]
Step 5 of 9: imidazole glycerol-phosphate synthase (EC 4.3.2.10); glutaminase (EC 3.5.1.2). Genes: hisH (STRCR_1796, G5JQB3)
  5-[(5-phospho-1-deoxy-D-ribulos-1-ylimino)methylamino]-1-(5-phospho-beta-D-ribosyl)imidazole-4-carboxamide + L-glutamine = D-erythro-1-(imidazol-4-yl)glycerol 3-phosphate + 5-amino-1-(5-phospho-beta-D-ribosyl)imidazole-4-carboxamide + L-glutamate + H(+) [RHEA:24793]
  L-glutamine + H2O = L-glutamate + NH4(+) [RHEA:15889]
Step 6 of 9: imidazoleglycerol-phosphate dehydratase (EC 4.2.1.19). Genes: hisB (STRCR_1797, G5JQB4)
  D-erythro-1-(imidazol-4-yl)glycerol 3-phosphate = 3-(imidazol-4-yl)-2-oxopropyl phosphate + H2O [RHEA:11040]
Step 7 of 9: histidinol-phosphate transaminase (EC 2.6.1.9). Genes: hisC (STRCR_1803, G5JQC0)
  L-histidinol phosphate + 2-oxoglutarate = 3-(imidazol-4-yl)-2-oxopropyl phosphate + L-glutamate [RHEA:23744]
Step 8 of 9: histidinol-phosphatase (EC 3.1.3.15). Genes: STRCR_2001 (G5JRJ2)
  L-histidinol phosphate + H2O = L-histidinol + phosphate [RHEA:14465]
Step 9 of 9: histidinol dehydrogenase (EC 1.1.1.23). Genes: hisD (STRCR_1800, G5JQB7)
  L-histidinol + 2 NAD(+) + H2O = L-histidine + 2 NADH + 3 H(+) [RHEA:20641]

Not placed at a step:
Other members. Genes: hisZ (STRCR_1802, G5JQB9)
